Regulon: Glyma.02G261700 targets (part 1 of 3)
Species: Glycine max
Database: PlantRegMap
Method: promoter scan with the factor's binding motif, no further support

Genes with the motif in their promoter (4263):
Glyma.01G000800, Glyma.01G000900, Glyma.01G001600, Glyma.01G003200, Glyma.01G006400, Glyma.01G006500, Glyma.01G008000, Glyma.01G008500, Glyma.01G009100, Glyma.01G009600, Glyma.01G011400, Glyma.01G012900, Glyma.01G015500, Glyma.01G017200, Glyma.01G018500, Glyma.01G019300, Glyma.01G020500, Glyma.01G023800, Glyma.01G024100, Glyma.01G025200, Glyma.01G027300, Glyma.01G027600, Glyma.01G027700, Glyma.01G028900, Glyma.01G029100,
Glyma.01G029800, Glyma.01G031400, Glyma.01G031700, Glyma.01G032600, Glyma.01G032700, Glyma.01G036200, Glyma.01G036500, Glyma.01G039300, Glyma.01G043100, Glyma.01G044300, Glyma.01G047900, Glyma.01G049000, Glyma.01G049900, Glyma.01G053700, Glyma.01G056400, Glyma.01G056600, Glyma.01G062200, Glyma.01G062500, Glyma.01G063600, Glyma.01G064200, Glyma.01G065800, Glyma.01G067000, Glyma.01G067200, Glyma.01G069900, Glyma.01G072100,
Glyma.01G072900, Glyma.01G076100, Glyma.01G077100, Glyma.01G079300, Glyma.01G080700, Glyma.01G080800, Glyma.01G081400, Glyma.01G081900, Glyma.01G082300, Glyma.01G082500, Glyma.01G085500, Glyma.01G086900, Glyma.01G087100, Glyma.01G087200, Glyma.01G087700, Glyma.01G088100, Glyma.01G091500, Glyma.01G092000, Glyma.01G093000, Glyma.01G093800, Glyma.01G094500, Glyma.01G095300, Glyma.01G096500, Glyma.01G097700, Glyma.01G098000,
Glyma.01G098500, Glyma.01G099900, Glyma.01G102400, Glyma.01G102600, Glyma.01G106600, Glyma.01G107500, Glyma.01G108600, Glyma.01G112300, Glyma.01G114100, Glyma.01G115100, Glyma.01G115800, Glyma.01G115900, Glyma.01G116600, Glyma.01G118000, Glyma.01G118200, Glyma.01G119400, Glyma.01G121600, Glyma.01G122100, Glyma.01G123000, Glyma.01G125500, Glyma.01G126000, Glyma.01G129900, Glyma.01G132600, Glyma.01G132700, Glyma.01G133600,
Glyma.01G133900, Glyma.01G134400, Glyma.01G134800, Glyma.01G139700, Glyma.01G140600, Glyma.01G144000, Glyma.01G144700, Glyma.01G145100, Glyma.01G145700, Glyma.01G146900, Glyma.01G147400, Glyma.01G149600, Glyma.01G152400, Glyma.01G152600, Glyma.01G153200, Glyma.01G153300, Glyma.01G154500, Glyma.01G155100, Glyma.01G156400, Glyma.01G158000, Glyma.01G162900, Glyma.01G165100, Glyma.01G166100, Glyma.01G167800, Glyma.01G168200,
Glyma.01G168500, Glyma.01G168700, Glyma.01G169700, Glyma.01G173700, Glyma.01G174100, Glyma.01G176400, Glyma.01G177900, Glyma.01G178000, Glyma.01G178600, Glyma.01G183800, Glyma.01G187500, Glyma.01G188300, Glyma.01G188500, Glyma.01G189900, Glyma.01G191500, Glyma.01G192500, Glyma.01G195200, Glyma.01G195700, Glyma.01G197500, Glyma.01G198100, Glyma.01G203300, Glyma.01G205000, Glyma.01G211800, Glyma.01G215600, Glyma.01G216400,
Glyma.01G216600, Glyma.01G217200, Glyma.01G218200, Glyma.01G219200, Glyma.01G220500, Glyma.01G221000, Glyma.01G225600, Glyma.01G227700, Glyma.01G227800, Glyma.01G228700, Glyma.01G229600, Glyma.01G231100, Glyma.01G232000, Glyma.01G234600, Glyma.01G235600, Glyma.01G235800, Glyma.01G241900, Glyma.01G243000, Glyma.01G243300, Glyma.01G244700, Glyma.01G245500, Glyma.02G000900, Glyma.02G003900, Glyma.02G006600, Glyma.02G008900,
Glyma.02G011500, Glyma.02G012100, Glyma.02G012300, Glyma.02G012700, Glyma.02G013300, Glyma.02G015000, Glyma.02G015200, Glyma.02G016800, Glyma.02G017500, Glyma.02G018900, Glyma.02G021800, Glyma.02G022800, Glyma.02G023700, Glyma.02G025000, Glyma.02G025600, Glyma.02G026300, Glyma.02G028300, Glyma.02G032700, Glyma.02G032800, Glyma.02G035600, Glyma.02G036800, Glyma.02G037200, Glyma.02G039300, Glyma.02G041100, Glyma.02G041200,
Glyma.02G043200, Glyma.02G046400, Glyma.02G046600, Glyma.02G048300, Glyma.02G049400, Glyma.02G052100, Glyma.02G053100, Glyma.02G053300, Glyma.02G054800, Glyma.02G056000, Glyma.02G057000, Glyma.02G060800, Glyma.02G062700, Glyma.02G065100, Glyma.02G067000, Glyma.02G070200, Glyma.02G073100, Glyma.02G074200, Glyma.02G074400, Glyma.02G076200, Glyma.02G077700, Glyma.02G079500, Glyma.02G080100, Glyma.02G080500, Glyma.02G089800,
Glyma.02G090700, Glyma.02G091500, Glyma.02G097000, Glyma.02G097600, Glyma.02G098500, Glyma.02G098600, Glyma.02G100800, Glyma.02G102200, Glyma.02G102900, Glyma.02G106200, Glyma.02G106700, Glyma.02G107300, Glyma.02G109100, Glyma.02G109300, Glyma.02G110700, Glyma.02G111000, Glyma.02G112300, Glyma.02G112500, Glyma.02G116600, Glyma.02G116700, Glyma.02G118300, Glyma.02G118500, Glyma.02G118700, Glyma.02G119000, Glyma.02G120000,
Glyma.02G121600, Glyma.02G122100, Glyma.02G122500, Glyma.02G126000, Glyma.02G126700, Glyma.02G127200, Glyma.02G128500, Glyma.02G131000, Glyma.02G132400, Glyma.02G132500, Glyma.02G133800, Glyma.02G134400, Glyma.02G135200, Glyma.02G135400, Glyma.02G137300, Glyma.02G138100, Glyma.02G138200, Glyma.02G138300, Glyma.02G142300, Glyma.02G142600, Glyma.02G143300, Glyma.02G146900, Glyma.02G147700, Glyma.02G147800, Glyma.02G148400,
Glyma.02G150500, Glyma.02G151300, Glyma.02G151600, Glyma.02G152800, Glyma.02G153700, Glyma.02G156600, Glyma.02G158600, Glyma.02G159600, Glyma.02G161100, Glyma.02G161500, Glyma.02G161900, Glyma.02G162900, Glyma.02G163700, Glyma.02G164200, Glyma.02G166300, Glyma.02G166900, Glyma.02G167600, Glyma.02G170500, Glyma.02G171100, Glyma.02G171200, Glyma.02G171300, Glyma.02G171900, Glyma.02G172600, Glyma.02G173000, Glyma.02G173200,
Glyma.02G173900, Glyma.02G174000, Glyma.02G175000, Glyma.02G176600, Glyma.02G177400, Glyma.02G179100, Glyma.02G179700, Glyma.02G180300, Glyma.02G181200, Glyma.02G181400, Glyma.02G181900, Glyma.02G184700, Glyma.02G186000, Glyma.02G186300, Glyma.02G187100, Glyma.02G188500, Glyma.02G188800, Glyma.02G190400, Glyma.02G193000, Glyma.02G193500, Glyma.02G195100, Glyma.02G196000, Glyma.02G197600, Glyma.02G198900, Glyma.02G201500,
Glyma.02G201700, Glyma.02G201900, Glyma.02G203000, Glyma.02G207000, Glyma.02G207600, Glyma.02G208200, Glyma.02G208800, Glyma.02G211000, Glyma.02G211900, Glyma.02G213000, Glyma.02G213600, Glyma.02G214000, Glyma.02G214600, Glyma.02G216700, Glyma.02G217300, Glyma.02G217900, Glyma.02G218600, Glyma.02G221900, Glyma.02G222300, Glyma.02G223400, Glyma.02G225300, Glyma.02G227600, Glyma.02G228300, Glyma.02G228900, Glyma.02G230000,
Glyma.02G230100, Glyma.02G231400, Glyma.02G233700, Glyma.02G234900, Glyma.02G235700, Glyma.02G236800, Glyma.02G239300, Glyma.02G239400, Glyma.02G240900, Glyma.02G241500, Glyma.02G242700, Glyma.02G243200, Glyma.02G244400, Glyma.02G244500, Glyma.02G245000, Glyma.02G249500, Glyma.02G250300, Glyma.02G250900, Glyma.02G254600, Glyma.02G258000, Glyma.02G260500, Glyma.02G261200, Glyma.02G262100, Glyma.02G263200, Glyma.02G264100,
Glyma.02G264600, Glyma.02G264800, Glyma.02G265000, Glyma.02G266400, Glyma.02G266500, Glyma.02G269600, Glyma.02G270700, Glyma.02G272500, Glyma.02G272700, Glyma.02G273100, Glyma.02G273500, Glyma.02G275400, Glyma.02G277600, Glyma.02G278100, Glyma.02G279800, Glyma.02G280200, Glyma.02G280300, Glyma.02G280700, Glyma.02G281300, Glyma.02G281800, Glyma.02G282000, Glyma.02G282200, Glyma.02G283600, Glyma.02G286900, Glyma.02G287500,
Glyma.02G290400, Glyma.02G291400, Glyma.02G293100, Glyma.02G294000, Glyma.02G298300, Glyma.02G298500, Glyma.02G303100, Glyma.02G304400, Glyma.02G305400, Glyma.02G306500, Glyma.02G310500, Glyma.02G310800, Glyma.02G311800, Glyma.02G312200, Glyma.03G002000, Glyma.03G005700, Glyma.03G006700, Glyma.03G008600, Glyma.03G010200, Glyma.03G011800, Glyma.03G012100, Glyma.03G012200, Glyma.03G012700, Glyma.03G014700, Glyma.03G015800,
Glyma.03G016800, Glyma.03G018200, Glyma.03G018300, Glyma.03G020500, Glyma.03G021100, Glyma.03G022200, Glyma.03G025400, Glyma.03G026900, Glyma.03G027000, Glyma.03G028600, Glyma.03G029700, Glyma.03G030200, Glyma.03G032600, Glyma.03G033300, Glyma.03G033400, Glyma.03G034500, Glyma.03G034700, Glyma.03G035200, Glyma.03G037100, Glyma.03G038700, Glyma.03G040400, Glyma.03G040600, Glyma.03G041700, Glyma.03G042600, Glyma.03G042700,
Glyma.03G043000, Glyma.03G043100, Glyma.03G043200, Glyma.03G043500, Glyma.03G043600, Glyma.03G043700, Glyma.03G043900, Glyma.03G044000, Glyma.03G044100, Glyma.03G045300, Glyma.03G045800, Glyma.03G046000, Glyma.03G048400, Glyma.03G049000, Glyma.03G049900, Glyma.03G050100, Glyma.03G051300, Glyma.03G051700, Glyma.03G052100, Glyma.03G053200, Glyma.03G054200, Glyma.03G054500, Glyma.03G054800, Glyma.03G055200, Glyma.03G055600,
Glyma.03G057300, Glyma.03G059400, Glyma.03G060500, Glyma.03G066900, Glyma.03G067600, Glyma.03G068000, Glyma.03G068300, Glyma.03G068900, Glyma.03G069000, Glyma.03G069900, Glyma.03G070400, Glyma.03G070700, Glyma.03G070900, Glyma.03G071200, Glyma.03G074400, Glyma.03G074700, Glyma.03G078000, Glyma.03G078800, Glyma.03G080300, Glyma.03G082000, Glyma.03G082600, Glyma.03G086000, Glyma.03G091700, Glyma.03G095300, Glyma.03G095500,
Glyma.03G097200, Glyma.03G099700, Glyma.03G100300, Glyma.03G102700, Glyma.03G104200, Glyma.03G104900, Glyma.03G105200, Glyma.03G106400, Glyma.03G107000, Glyma.03G110600, Glyma.03G110900, Glyma.03G111200, Glyma.03G111500, Glyma.03G111600, Glyma.03G111800, Glyma.03G112300, Glyma.03G113000, Glyma.03G113600, Glyma.03G113900, Glyma.03G114400, Glyma.03G115200, Glyma.03G116400, Glyma.03G116500, Glyma.03G118900, Glyma.03G119500,
Glyma.03G120600, Glyma.03G122700, Glyma.03G123200, Glyma.03G124400, Glyma.03G124500, Glyma.03G126600, Glyma.03G127900, Glyma.03G129800, Glyma.03G131300, Glyma.03G131900, Glyma.03G132300, Glyma.03G132400, Glyma.03G132500, Glyma.03G133200, Glyma.03G139000, Glyma.03G140300, Glyma.03G145200, Glyma.03G145500, Glyma.03G146800, Glyma.03G148900, Glyma.03G149700, Glyma.03G149800, Glyma.03G151000, Glyma.03G151200, Glyma.03G152000,
Glyma.03G155600, Glyma.03G157100, Glyma.03G157300, Glyma.03G158200, Glyma.03G159300, Glyma.03G159800, Glyma.03G160900, Glyma.03G161000, Glyma.03G163600, Glyma.03G164000, Glyma.03G169500, Glyma.03G169900, Glyma.03G172000, Glyma.03G173700, Glyma.03G173800, Glyma.03G175000, Glyma.03G175700, Glyma.03G176500, Glyma.03G178800, Glyma.03G180100, Glyma.03G184300, Glyma.03G187300, Glyma.03G189100, Glyma.03G190900, Glyma.03G191300,
Glyma.03G191800, Glyma.03G193500, Glyma.03G193800, Glyma.03G194200, Glyma.03G195700, Glyma.03G196300, Glyma.03G197400, Glyma.03G198600, Glyma.03G200300, Glyma.03G200400, Glyma.03G201200, Glyma.03G201300, Glyma.03G201500, Glyma.03G204200, Glyma.03G205800, Glyma.03G206000, Glyma.03G206400, Glyma.03G206800, Glyma.03G207700, Glyma.03G207800, Glyma.03G209600, Glyma.03G209900, Glyma.03G210400, Glyma.03G211900, Glyma.03G213400,
Glyma.03G214500, Glyma.03G215500, Glyma.03G216200, Glyma.03G217100, Glyma.03G217600, Glyma.03G219800, Glyma.03G222000, Glyma.03G227200, Glyma.03G227700, Glyma.03G230700, Glyma.03G230800, Glyma.03G230900, Glyma.03G232000, Glyma.03G233200, Glyma.03G234100, Glyma.03G234800, Glyma.03G236100, Glyma.03G237400, Glyma.03G238300, Glyma.03G245600, Glyma.03G246700, Glyma.03G247700, Glyma.03G248100, Glyma.03G249000, Glyma.03G256100,
Glyma.03G257700, Glyma.03G260700, Glyma.03G261300, Glyma.03G262800, Glyma.04G000700, Glyma.04G001000, Glyma.04G001200, Glyma.04G001400, Glyma.04G004500, Glyma.04G004900, Glyma.04G005000, Glyma.04G005700, Glyma.04G008500, Glyma.04G012000, Glyma.04G014100, Glyma.04G015500, Glyma.04G019200, Glyma.04G019400, Glyma.04G019800, Glyma.04G025600, Glyma.04G026500, Glyma.04G027400, Glyma.04G027700, Glyma.04G028000, Glyma.04G028100,
Glyma.04G028700, Glyma.04G028800, Glyma.04G030400, Glyma.04G032100, Glyma.04G034000, Glyma.04G034600, Glyma.04G036000, Glyma.04G038700, Glyma.04G042100, Glyma.04G043000, Glyma.04G043900, Glyma.04G044000, Glyma.04G044500, Glyma.04G048200, Glyma.04G048500, Glyma.04G048800, Glyma.04G051100, Glyma.04G051400, Glyma.04G052000, Glyma.04G053500, Glyma.04G054700, Glyma.04G054800, Glyma.04G054900, Glyma.04G055000, Glyma.04G055500,
Glyma.04G056500, Glyma.04G057700, Glyma.04G062900, Glyma.04G066100, Glyma.04G066300, Glyma.04G068300, Glyma.04G069300, Glyma.04G069500, Glyma.04G070400, Glyma.04G071800, Glyma.04G072400, Glyma.04G072900, Glyma.04G073000, Glyma.04G074600, Glyma.04G074700, Glyma.04G075100, Glyma.04G076100, Glyma.04G076600, Glyma.04G077800, Glyma.04G078700, Glyma.04G079100, Glyma.04G082200, Glyma.04G083100, Glyma.04G089100, Glyma.04G089600,
Glyma.04G090200, Glyma.04G094200, Glyma.04G095200, Glyma.04G096400, Glyma.04G096900, Glyma.04G097600, Glyma.04G098200, Glyma.04G098300, Glyma.04G100400, Glyma.04G100500, Glyma.04G101600, Glyma.04G101800, Glyma.04G104200, Glyma.04G104900, Glyma.04G105700, Glyma.04G106700, Glyma.04G107600, Glyma.04G108300, Glyma.04G110300, Glyma.04G110400, Glyma.04G111000, Glyma.04G114000, Glyma.04G114900, Glyma.04G115700, Glyma.04G116200,
Glyma.04G116400, Glyma.04G116700, Glyma.04G117600, Glyma.04G119000, Glyma.04G119400, Glyma.04G119700, Glyma.04G120000, Glyma.04G125000, Glyma.04G125100, Glyma.04G126900, Glyma.04G127600, Glyma.04G128100, Glyma.04G129400, Glyma.04G129900, Glyma.04G131600, Glyma.04G131900, Glyma.04G134700, Glyma.04G134800, Glyma.04G135700, Glyma.04G137000, Glyma.04G140100, Glyma.04G141800, Glyma.04G142000, Glyma.04G143300, Glyma.04G150300,
Glyma.04G151100, Glyma.04G151200, Glyma.04G152500, Glyma.04G153300, Glyma.04G153400, Glyma.04G154100, Glyma.04G154400, Glyma.04G154800, Glyma.04G155700, Glyma.04G156100, Glyma.04G156400, Glyma.04G157200, Glyma.04G157400, Glyma.04G158100, Glyma.04G160400, Glyma.04G160700, Glyma.04G163600, Glyma.04G163700, Glyma.04G165000, Glyma.04G165500, Glyma.04G167700, Glyma.04G167800, Glyma.04G170300, Glyma.04G172100, Glyma.04G173300,
Glyma.04G174600, Glyma.04G174700, Glyma.04G175100, Glyma.04G175800, Glyma.04G176900, Glyma.04G177200, Glyma.04G177900, Glyma.04G178300, Glyma.04G179200, Glyma.04G181300, Glyma.04G182200, Glyma.04G182700, Glyma.04G185700, Glyma.04G186800, Glyma.04G187400, Glyma.04G190000, Glyma.04G190700, Glyma.04G191400, Glyma.04G191500, Glyma.04G194800, Glyma.04G196100, Glyma.04G197000, Glyma.04G198300, Glyma.04G200500, Glyma.04G200600,
Glyma.04G200700, Glyma.04G201700, Glyma.04G202000, Glyma.04G203300, Glyma.04G203900, Glyma.04G204500, Glyma.04G206600, Glyma.04G207100, Glyma.04G207200, Glyma.04G210000, Glyma.04G210500, Glyma.04G212000, Glyma.04G212900, Glyma.04G214600, Glyma.04G218000, Glyma.04G218100, Glyma.04G218200, Glyma.04G218700, Glyma.04G224300, Glyma.04G225200, Glyma.04G225600, Glyma.04G228800, Glyma.04G230400, Glyma.04G234700, Glyma.04G236000,
Glyma.04G236400, Glyma.04G239400, Glyma.04G239500, Glyma.04G239800, Glyma.04G241600, Glyma.04G242800, Glyma.04G243000, Glyma.04G243600, Glyma.04G244400, Glyma.04G244900, Glyma.04G245100, Glyma.04G247200, Glyma.04G247900, Glyma.04G252300, Glyma.04G254500, Glyma.04G255700, Glyma.04G256700, Glyma.05G000100, Glyma.05G001000, Glyma.05G001400, Glyma.05G001500, Glyma.05G002300, Glyma.05G003000, Glyma.05G007000, Glyma.05G007300,
Glyma.05G009600, Glyma.05G010300, Glyma.05G011700, Glyma.05G012000, Glyma.05G012400, Glyma.05G013700, Glyma.05G014800, Glyma.05G015500, Glyma.05G016100, Glyma.05G016200, Glyma.05G017700, Glyma.05G021100, Glyma.05G028600, Glyma.05G029400, Glyma.05G029800, Glyma.05G030200, Glyma.05G030300, Glyma.05G031600, Glyma.05G033000, Glyma.05G033300, Glyma.05G034900, Glyma.05G035400, Glyma.05G035500, Glyma.05G035600, Glyma.05G035700,
Glyma.05G035800, Glyma.05G037000, Glyma.05G038400, Glyma.05G041000, Glyma.05G041200, Glyma.05G041300, Glyma.05G042200, Glyma.05G042500, Glyma.05G042700, Glyma.05G043800, Glyma.05G044400, Glyma.05G045300, Glyma.05G045400, Glyma.05G045700, Glyma.05G046600, Glyma.05G046800, Glyma.05G047000, Glyma.05G049700, Glyma.05G050300, Glyma.05G051800, Glyma.05G054600, Glyma.05G055800, Glyma.05G057100, Glyma.05G057300, Glyma.05G058700,
Glyma.05G060000, Glyma.05G060900, Glyma.05G064200, Glyma.05G065000, Glyma.05G067100, Glyma.05G068200, Glyma.05G068300, Glyma.05G069200, Glyma.05G069500, Glyma.05G071000, Glyma.05G075600, Glyma.05G076200, Glyma.05G077500, Glyma.05G078200, Glyma.05G078300, Glyma.05G080600, Glyma.05G081600, Glyma.05G083300, Glyma.05G084100, Glyma.05G084900, Glyma.05G085700, Glyma.05G086300, Glyma.05G089300, Glyma.05G089700, Glyma.05G090000,
Glyma.05G091300, Glyma.05G091500, Glyma.05G094200, Glyma.05G095600, Glyma.05G096400, Glyma.05G097200, Glyma.05G097900, Glyma.05G101300, Glyma.05G101500, Glyma.05G102300, Glyma.05G103600, Glyma.05G105800, Glyma.05G108300, Glyma.05G110000, Glyma.05G110500, Glyma.05G113100, Glyma.05G113300, Glyma.05G113600, Glyma.05G113800, Glyma.05G114100, Glyma.05G116100, Glyma.05G116700, Glyma.05G120100, Glyma.05G121700, Glyma.05G122300,
Glyma.05G123800, Glyma.05G124400, Glyma.05G124700, Glyma.05G126000, Glyma.05G126300, Glyma.05G129600, Glyma.05G129800, Glyma.05G130300, Glyma.05G131700, Glyma.05G132400, Glyma.05G132800, Glyma.05G133000, Glyma.05G134100, Glyma.05G134700, Glyma.05G134900, Glyma.05G141000, Glyma.05G141200, Glyma.05G142900, Glyma.05G143700, Glyma.05G143900, Glyma.05G147500, Glyma.05G152000, Glyma.05G153100, Glyma.05G153500, Glyma.05G154100,
Glyma.05G154500, Glyma.05G155300, Glyma.05G157600, Glyma.05G158400, Glyma.05G158800, Glyma.05G159300, Glyma.05G159700, Glyma.05G159900, Glyma.05G163500, Glyma.05G166000, Glyma.05G166500, Glyma.05G166700, Glyma.05G167000, Glyma.05G167700, Glyma.05G168500, Glyma.05G168800, Glyma.05G169100, Glyma.05G169500, Glyma.05G170800, Glyma.05G171200, Glyma.05G172700, Glyma.05G175900, Glyma.05G179200, Glyma.05G179300, Glyma.05G180300,
Glyma.05G183100, Glyma.05G185400, Glyma.05G189200, Glyma.05G189600, Glyma.05G190400, Glyma.05G190700, Glyma.05G191300, Glyma.05G191600, Glyma.05G192100, Glyma.05G193900, Glyma.05G194200, Glyma.05G194400, Glyma.05G194700, Glyma.05G195000, Glyma.05G195300, Glyma.05G196000, Glyma.05G196400, Glyma.05G197900, Glyma.05G198000, Glyma.05G198400, Glyma.05G201100, Glyma.05G201900, Glyma.05G202100, Glyma.05G202400, Glyma.05G203400,
Glyma.05G204700, Glyma.05G205500, Glyma.05G206000, Glyma.05G208400, Glyma.05G208800, Glyma.05G211300, Glyma.05G213200, Glyma.05G213400, Glyma.05G213700, Glyma.05G215900, Glyma.05G216100, Glyma.05G216300, Glyma.05G217400, Glyma.05G218900, Glyma.05G221700, Glyma.05G223600, Glyma.05G223800, Glyma.05G224700, Glyma.05G226400, Glyma.05G228700, Glyma.05G229900, Glyma.05G230000, Glyma.05G231200, Glyma.05G232000, Glyma.05G233500,
Glyma.05G234000, Glyma.05G234900, Glyma.05G235700, Glyma.05G237900, Glyma.05G238400, Glyma.05G240300, Glyma.05G240500, Glyma.05G243100, Glyma.05G246000, Glyma.05G246200, Glyma.05G247300, Glyma.05G247600, Glyma.06G004700, Glyma.06G009000, Glyma.06G014100, Glyma.06G016100, Glyma.06G017400, Glyma.06G018800, Glyma.06G019700, Glyma.06G021000, Glyma.06G022300, Glyma.06G022400, Glyma.06G022500, Glyma.06G026200, Glyma.06G026400,
Glyma.06G027900, Glyma.06G028900, Glyma.06G030100, Glyma.06G030500, Glyma.06G031700, Glyma.06G033100, Glyma.06G035100, Glyma.06G036300, Glyma.06G036800, Glyma.06G037300, Glyma.06G037500, Glyma.06G038500, Glyma.06G040100, Glyma.06G040500, Glyma.06G045000, Glyma.06G046500, Glyma.06G049100, Glyma.06G049500, Glyma.06G050100, Glyma.06G052200, Glyma.06G054000, Glyma.06G054100, Glyma.06G054900, Glyma.06G057100, Glyma.06G057200,
Glyma.06G058600, Glyma.06G059600, Glyma.06G061000, Glyma.06G062900, Glyma.06G063300, Glyma.06G066500, Glyma.06G066700, Glyma.06G069800, Glyma.06G073100, Glyma.06G074100, Glyma.06G076700, Glyma.06G081400, Glyma.06G086100, Glyma.06G087100, Glyma.06G088600, Glyma.06G089000, Glyma.06G090800, Glyma.06G090900, Glyma.06G091000, Glyma.06G091400, Glyma.06G091500, Glyma.06G092300, Glyma.06G092900, Glyma.06G093000, Glyma.06G093200,
Glyma.06G095500, Glyma.06G097600, Glyma.06G098400, Glyma.06G099800, Glyma.06G100900, Glyma.06G101100, Glyma.06G103400, Glyma.06G104700, Glyma.06G106000, Glyma.06G106500, Glyma.06G108200, Glyma.06G109700, Glyma.06G113000, Glyma.06G114500, Glyma.06G118900, Glyma.06G124300, Glyma.06G124400, Glyma.06G126100, Glyma.06G126200, Glyma.06G128500, Glyma.06G128600, Glyma.06G128700, Glyma.06G130000, Glyma.06G130200, Glyma.06G132800,
Glyma.06G132900, Glyma.06G133600, Glyma.06G133900, Glyma.06G135900, Glyma.06G136000, Glyma.06G137100, Glyma.06G139700, Glyma.06G143200, Glyma.06G146000, Glyma.06G146100, Glyma.06G147200, Glyma.06G147900, Glyma.06G148700, Glyma.06G150600, Glyma.06G150700, Glyma.06G151200, Glyma.06G151500, Glyma.06G153700, Glyma.06G154600, Glyma.06G155000, Glyma.06G155500, Glyma.06G156400, Glyma.06G157800, Glyma.06G158500, Glyma.06G158600,
Glyma.06G158700, Glyma.06G160500, Glyma.06G160800, Glyma.06G161700, Glyma.06G161900, Glyma.06G162000, Glyma.06G164700, Glyma.06G165000, Glyma.06G165300, Glyma.06G167100, Glyma.06G168900, Glyma.06G169400, Glyma.06G170200, Glyma.06G170600, Glyma.06G171500, Glyma.06G172100, Glyma.06G173500, Glyma.06G174100, Glyma.06G175900, Glyma.06G176800, Glyma.06G177800, Glyma.06G178100, Glyma.06G179300, Glyma.06G181300, Glyma.06G181500,
Glyma.06G182000, Glyma.06G182100, Glyma.06G183500, Glyma.06G183600, Glyma.06G185100, Glyma.06G185900, Glyma.06G186000, Glyma.06G188000, Glyma.06G188500, Glyma.06G189200, Glyma.06G194800, Glyma.06G195500, Glyma.06G195800, Glyma.06G196600, Glyma.06G198300, Glyma.06G198900, Glyma.06G200100, Glyma.06G201700, Glyma.06G202400, Glyma.06G204600, Glyma.06G204900, Glyma.06G206400, Glyma.06G206900, Glyma.06G207200, Glyma.06G207900,
Glyma.06G208300, Glyma.06G211000, Glyma.06G211100, Glyma.06G212500, Glyma.06G212600, Glyma.06G212700, Glyma.06G212900, Glyma.06G214300, Glyma.06G216000, Glyma.06G216100, Glyma.06G216800, Glyma.06G217200, Glyma.06G219800, Glyma.06G220400, Glyma.06G223100, Glyma.06G226400, Glyma.06G227500, Glyma.06G228200, Glyma.06G228700, Glyma.06G229200, Glyma.06G230600, Glyma.06G230700, Glyma.06G232100, Glyma.06G234500, Glyma.06G235700,
Glyma.06G238800, Glyma.06G239100, Glyma.06G239400, Glyma.06G239600, Glyma.06G239800, Glyma.06G240600, Glyma.06G242400, Glyma.06G245200, Glyma.06G246200, Glyma.06G249600, Glyma.06G250600, Glyma.06G252500, Glyma.06G252800, Glyma.06G255100, Glyma.06G255200, Glyma.06G255800, Glyma.06G256300, Glyma.06G257400, Glyma.06G258600, Glyma.06G260200, Glyma.06G261300, Glyma.06G262500, Glyma.06G263000, Glyma.06G265500, Glyma.06G266600,
Glyma.06G269200, Glyma.06G269600, Glyma.06G270700, Glyma.06G272500, Glyma.06G273900, Glyma.06G275600, Glyma.06G275700, Glyma.06G278300, Glyma.06G279300, Glyma.06G281000, Glyma.06G284800, Glyma.06G285000, Glyma.06G289600, Glyma.06G289700, Glyma.06G292300, Glyma.06G292400, Glyma.06G292700, Glyma.06G292800, Glyma.06G293500, Glyma.06G294000, Glyma.06G294500, Glyma.06G296800, Glyma.06G297300, Glyma.06G299700, Glyma.06G300700,
Glyma.06G301600, Glyma.06G305200, Glyma.06G305600, Glyma.06G307300, Glyma.06G307600, Glyma.06G309400, Glyma.06G309800, Glyma.06G311500, Glyma.06G318700, Glyma.06G320100, Glyma.06G320800, Glyma.06G322100, Glyma.06G322900, Glyma.06G323200, Glyma.06G323300, Glyma.06G325000, Glyma.06G325400, Glyma.07G002100, Glyma.07G002700, Glyma.07G011000, Glyma.07G011900, Glyma.07G012300, Glyma.07G014000, Glyma.07G015000, Glyma.07G015800,
Glyma.07G017100, Glyma.07G017200, Glyma.07G019000, Glyma.07G020200, Glyma.07G023300, Glyma.07G024000, Glyma.07G025500, Glyma.07G025600, Glyma.07G027000, Glyma.07G028000, Glyma.07G028400, Glyma.07G028500, Glyma.07G031500, Glyma.07G031600, Glyma.07G033300, Glyma.07G034700, Glyma.07G036800, Glyma.07G039500, Glyma.07G039600, Glyma.07G041100, Glyma.07G042700, Glyma.07G045100, Glyma.07G045400, Glyma.07G046200, Glyma.07G048600,
Glyma.07G051500, Glyma.07G052000, Glyma.07G053000, Glyma.07G053400, Glyma.07G053700, Glyma.07G054900, Glyma.07G056300, Glyma.07G057400, Glyma.07G057900, Glyma.07G058500, Glyma.07G060400, Glyma.07G064700, Glyma.07G064800, Glyma.07G066300, Glyma.07G066500, Glyma.07G069000, Glyma.07G069100, Glyma.07G069200, Glyma.07G070600, Glyma.07G071200, Glyma.07G072500, Glyma.07G075600, Glyma.07G077400, Glyma.07G077800, Glyma.07G078700,
Glyma.07G081000, Glyma.07G081200, Glyma.07G082500, Glyma.07G084100, Glyma.07G086700, Glyma.07G087000, Glyma.07G087700, Glyma.07G094500, Glyma.07G096500, Glyma.07G099100, Glyma.07G100600, Glyma.07G100700, Glyma.07G101000, Glyma.07G102500, Glyma.07G102900, Glyma.07G103400, Glyma.07G103600, Glyma.07G104200, Glyma.07G105000, Glyma.07G105500, Glyma.07G105700, Glyma.07G108200, Glyma.07G109300, Glyma.07G113400, Glyma.07G113600,
Glyma.07G115200, Glyma.07G120700, Glyma.07G121200, Glyma.07G123700, Glyma.07G128900, Glyma.07G129800, Glyma.07G130200, Glyma.07G130700, Glyma.07G131300, Glyma.07G131600, Glyma.07G141700, Glyma.07G144400, Glyma.07G146200, Glyma.07G154000, Glyma.07G155200, Glyma.07G156700, Glyma.07G157100, Glyma.07G160200, Glyma.07G160700, Glyma.07G161600, Glyma.07G161800, Glyma.07G162800, Glyma.07G164600, Glyma.07G165700, Glyma.07G165800
